A KEGG organism pathway
Organism: Jeongeupia sp. HS-3 (Prokaryotes > Bacteria > Betaproteobacteria > Jeongeupia)
Genes are placed on KEGG's reference pathway by orthology. The organism may not use every step.

Reactions
- 1-Hydroxymethylnaphthalene => 1-Naphthaldehyde. 1-Hydroxymethylnaphthalene + NAD+ <=> 1-Naphthaldehyde + NADH + H+ (R06917, EC 1.1.1.1). Catalysed by S-(hydroxymethyl)glutathione dehydrogenase / alcohol dehydrogenase: JHS3_08260; acetaldehyde dehydrogenase / alcohol dehydrogenase: adhE (JHS3_10400); alcohol dehydrogenase: yiaY (JHS3_27150).
- (2-Naphthyl)methanol => 2-Naphthaldehyde. (2-Naphthyl)methanol + NAD+ <=> 2-Naphthaldehyde + NADH + H+ (R06927, EC 1.1.1.1). Catalysed by S-(hydroxymethyl)glutathione dehydrogenase / alcohol dehydrogenase: JHS3_08260; acetaldehyde dehydrogenase / alcohol dehydrogenase: adhE; alcohol dehydrogenase: yiaY.

This pathway is Naphthalene degradation - Jeongeupia sp. HS-3.
KEGG pathway jes00626
Class: Metabolism > Xenobiotics biodegradation and metabolism
